Cysteine Metabolism in Sphingobium lactosutens DS20
Subsystem of EMBL GEMs Sphingobium lactosutens DS20, a genome-scale metabolic model of Sphingobium lactosutens DS20. It holds 13 reactions and 21 genes.
The model file names no subsystems; reactions are grouped by the subsystem or pathway that their identifiers have in BiGG, VMH, KEGG or MetaCyc, so a group may be only a fragment of its pathway.

reaction | equation | compartment | EC | gene rule | PMID
AMPTASECG: Alanyl aminopeptidase (cys-gly) | Cys-Gly + H2O → L-Cysteine + Glycine | cytosol | 3.4.13.18 | WP_021224294.1 or WP_021224930.1 or WP_021226657.1 or WP_021226675.1 or WP_031299306.1 | -
AHSERL4: Cysteine synthase  Thiosulfate | O-Acetyl-L-serine + Reduced thioredoxin + Thiosulfate ⇌ Acetate + L-Cysteine + H+ + Sulfite + Oxidized thioredoxin | cytosol | 2.5.1.47, 2.5.1.49, 4.2.99.8 | WP_021226316.1 | -
CYSDS: Cysteine Desulfhydrase | L-Cysteine + H2O → Hydrogen sulfide + Ammonium + Pyruvate | cytosol | 4.4.1.8 | WP_021226652.1 or WP_021226668.1 | -
CYSS: Cysteine synthase | O-Acetyl-L-serine + Hydrogen sulfide → Acetate + L-Cysteine + H+ | cytosol | 2.5.1.65 | WP_020819407.1 or WP_021226316.1 or WP_021227068.1 | -
CYSDSF: Cysteine desulfurase | L-Cysteine → L-Alanine + Sulfur | cytosol | - | WP_021224294.1 | -
CYSS_2: Cysteine synthase | O-Acetyl-L-serine + Hydrogen sulfide → Acetate + L-Cysteine | cytosol | 2.5.1.47, 2.5.1.65 | WP_021226316.1 | -
SADT2: Sulfate adenyltransferase | ATP + GTP + H2O + Sulfate → Adenosine 5'-phosphosulfate + GDP + Phosphate + Diphosphate | cytosol | 2.7.7.4 | WP_021227557.1 or (WP_021226613.1 and WP_021227380.1) | -
ADSK: Adenylyl-sulfate kinase | Adenosine 5'-phosphosulfate + ATP → ADP + H+ + 3'-Phosphoadenylyl sulfate | cytosol | 2.7.1.25 | WP_052034069.1 | -
PAPSR: Phosphoadenylyl-sulfate reductase (thioredoxin) | 3'-Phosphoadenylyl sulfate + Reduced thioredoxin → 2 H+ + Adenosine 3',5'-bisphosphate + Sulfite + Oxidized thioredoxin | cytosol | 1.8.4.8 | WP_009821630.1 or WP_021226947.1 | -
BPNT: 3',5'-bisphosphate nucleotidase | H2O + Adenosine 3',5'-bisphosphate → AMP + Phosphate | cytosol | 3.1.3.7 | WP_031298689.1 | -
PAPSR2: Phosphoadenylyl-sulfate reductase (glutaredoxin) | Glutaredoxin (reduced) + 3'-Phosphoadenylyl sulfate → Glutaredoxin (oxidized) + 2 H+ + Adenosine 3',5'-bisphosphate + Sulfite | cytosol | 1.8.4.8 | WP_021225290.1 or WP_031297719.1 | -
SERAT: Serine O-acetyltransferase | Acetyl-CoA + L-Serine ⇌ O-Acetyl-L-serine + Coenzyme A | cytosol | 2.3.1.30 | WP_021224585.1 | -
SLCYSS: O-acetyl-L-serine sulfhydrylase | O-Acetyl-L-serine + Thiosulfate → Acetate + S-Sulfo-L-cysteine | cytosol | 2.5.1.47 | WP_021226316.1 or WP_021228776.1 | -

Genes: WP_052034069.1, WP_021226316.1, WP_021224294.1, WP_021224930.1, WP_021226657.1, WP_021226675.1, WP_031299306.1, WP_031298689.1, WP_021226652.1, WP_021226668.1, WP_020819407.1, WP_021227068.1, WP_009821630.1, WP_021226947.1, WP_021225290.1, WP_031297719.1, WP_021227557.1, WP_021226613.1, WP_021227380.1, WP_021224585.1, WP_021228776.1